Organism: Glycomyces harbinensis. Proteins placed by automatic annotation (unreviewed entries).

Sub-pathway: L-glutamate from L-proline
Step 1 of 2: proline dehydrogenase (EC 1.5.5.2). Genes: SAMN05216270_10497 (A0A1G6UX96)
  L-proline + a quinone = (S)-1-pyrroline-5-carboxylate + a quinol + H(+) [RHEA:23784]
Step 2 of 2: L-glutamate gamma-semialdehyde dehydrogenase (EC 1.2.1.88). Genes: SAMN05216270_10447 (A0A1G6UT37)
  L-glutamate 5-semialdehyde + NAD(+) + H2O = L-glutamate + NADH + 2 H(+) [RHEA:30235]

Pathway: L-proline degradation into L-glutamate (amino-acid degradation) in Glycomyces harbinensis.
